Organism: Sus scrofa

Ligands in cell-cell communication lists:
1. DHH: listed by ConnectomeDB2025; inferred from the human pair; PMID 20519495
2. IHH: listed by ConnectomeDB2025; inferred from the human pair; PMID 20519495
3. SHH: listed by ConnectomeDB2025; inferred from the human pair; PMID 16647304, 17086203, 20519495

Receptor: CDON